A KEGG organism pathway
Organism: Butyricimonas virosa (Prokaryotes > Bacteria > Bacteroidota > Butyricimonas)
The steps and any description are KEGG's general ones. This genome's genes are matched to them by orthology.

[Reactions]
- L-Tyrosine <=> 3-(4-Hydroxyphenyl)pyruvate. L-Tyrosine + 2-Oxoglutarate <=> 3-(4-Hydroxyphenyl)pyruvate + L-Glutamate (R00734, EC 2.6.1.1, 2.6.1.9). Catalysed by aspartate aminotransferase: I6J59_02830, I6J59_06530; histidinol-phosphate aminotransferase: I6J59_07115, hisC (I6J59_08800).

Name of this pathway: Tyrosine metabolism - Butyricimonas virosa
KEGG pathway bvir00350
Class: Metabolism > Amino acid metabolism
